Phenylalanine, tyrosine and tryptophan biosynthesis in Mycolicibacterium canariasense
Subsystem of 228230.4 (emmamglass/ProbioticsAndWomensHealth), a genome-scale metabolic model of Mycolicibacterium canariasense. It holds 17 reactions and 37 genes.
The model file names no subsystems; reactions are grouped by the subsystem or pathway that their identifiers have in BiGG, VMH, KEGG or MetaCyc, so a group may be only a fragment of its pathway.
Identifiers like ypy:YPK_3412 are KEGG genes, often of other species, which seem to stand in for this genome's matching genes.

1. L-Arogenate hydro-lyase (decarboxylating), EC 4.2.1.51, 4.2.1.91
   Pretyrosine + H+ -> H2O + CO2 + L-Phenylalanine  (cytosol)
   Genes: ypy:YPK_3412 or acom:CEW83_11055 or cun:Cul210932_2191 or mjl:Mjls_5415 or phh:AFB00_25825 or cmar:IMCC12053_3035 or vff:VITFI_CDS2777 or mmes:MMSR116_04655 or mgry:MSR1_10190 or ddn:DND132_2219

2. ATP:shikimate 3-phosphotransferase, EC 2.7.1.71
   Shikimate + ATP <-> 3-phosphoshikimate + ADP + H+  (cytosol)
   Genes: myn:MyAD_12595

3. 3-Phosphoshikimate 1-Carboxyvinyltransferase, EC 2.5.1.19
   Phosphoenolpyruvate + 3-phosphoshikimate -> Phosphate + 5-O--1-Carboxyvinyl-3-phosphoshikimate  (cytosol)
   Genes: myn:MyAD_08425

4. Chorismate Synthase, EC 4.2.3.5
   5-O--1-Carboxyvinyl-3-phosphoshikimate -> Phosphate + Chorismate  (cytosol)
   Genes: myn:MyAD_12590 or brv:CFK39_00005

5. Chorismate Mutase, EC 5.4.99.5
   Chorismate -> Prephenate  (cytosol)
   Genes: sace:GIY23_19730 or mft:XA26_21110 or msa:Mycsm_03377 or mgro:FZ046_00595

6. Prephenate Dehydratase, EC 4.2.1.51, 4.2.1.91
   Prephenate + H+ -> Phenylpyruvate + H2O + CO2  (cytosol)
   Genes: ypy:YPK_3412 or acom:CEW83_11055 or cun:Cul210932_2191 or mjl:Mjls_5415 or phh:AFB00_25825 or cmar:IMCC12053_3035 or vff:VITFI_CDS2777 or mmes:MMSR116_04655 or mgry:MSR1_10190 or ddn:DND132_2219

7. Prephenate Dehydrogenase, EC 1.3.1.12
   NAD + Prephenate -> p-hydroxyphenylpyruvate + NADH + CO2  (cytosol)
   Genes: myn:MyAD_00145

8. ANS, EC 4.1.3.27
   L-Glutamine + Chorismate -> Pyruvate + L-Glutamate + H+ + Anthranilate  (cytosol)
   Genes: mdx:BTO20_17815 or sen:SACE_5354

9. ANPRT, EC 2.4.2.18
   Anthranilate + PRPP -> N-5-phosphoribosyl-anthranilate + PPi + H+  (cytosol)
   Genes: mgro:FZ046_22235 or daa:AKL17_1428

10. Chorismate Pyruvate-Lyase (Amino-Accepting; Anthranilate-Forming), EC 4.1.3.27
   NH3 + Chorismate -> H2O + Pyruvate + H+ + Anthranilate  (cytosol)
   Genes: mdx:BTO20_17815 or sen:SACE_5354

11. Shikimate 5-Dehydrogenase, EC 1.1.1.25, 1.1.1.282
   NADP + Shikimate <-> 3-Dehydroshikimate + NADPH + H+  (cytosol)
   Genes: mhas:MHAS_02214 or msa:Mycsm_05220 or ptp:RCA23_c30470 or mdx:BTO20_25545 or plab:C6361_15530

12. 3-DEHYDROQUINATE-DEHYDRATASE-RXN, EC 4.2.1.10
   5-Dehydroquinate <-> H2O + 3-Dehydroshikimate  (cytosol)
   Genes: mdx:BTO20_25530 or roa:Pd630_LPD07506

13. 1-(2-Carboxyphenylamino)-1-deoxy-D-ribulose-5-phosphate, EC 4.1.1.48
   1-(2-carboxyphenylamino)-1-deoxyribulose 5-phosphate + H+ -> H2O + CO2 + Indoleglycerol phosphate  (cytosol)
   Genes: msa:Mycsm_02984

14. (1S,2R)-1-C-(Indol-3-Yl)Glycerol 3-Phosphate D-Glyceraldehyde-3-Phosphate-Lyase, EC 4.1.2.8, 4.2.1.20
   Indoleglycerol phosphate <-> indol + Glyceraldehyde3-phosphate  (cytosol)
   Genes: msp:Mspyr1_29420 or mjl:Mjls_3066

15. L-Serine hydro-lyase (adding indoleglycerol-phosphate), EC 4.2.1.122, 4.2.1.20
   L-Serine + indol -> L-Tryptophan + H2O  (cytosol)
   Genes: msp:Mspyr1_29420 or mjl:Mjls_3066

16. Dahpsyn-Rxn.N, EC 2.5.1.54, 4.1.2.15
   H2O + Phosphoenolpyruvate + D-Erythrose4-phosphate -> DAHP + Phosphate  (cytosol)
   Genes: mmal:CKJ54_08645 or mauu:NCTC10437_03427 or sacg:FDZ84_20980

17. 3-Dehydroquinate-Synthase-Rxn.D, EC 4.2.3.4
   DAHP -> Phosphate + 5-Dehydroquinate  (cytosol)
   Genes: myn:MyAD_12600